L-proline degradation into L-glutamate in Paucihalobacter ruber

Class: Amino-acid degradation. Proteins placed by automatic annotation (unreviewed entries).

Sub-pathway: L-glutamate from L-proline
Step 2 of 2: L-glutamate gamma-semialdehyde dehydrogenase (EC 1.2.1.88). Genes: pruA (FJ651_01985, A0A506PR76)
  L-glutamate 5-semialdehyde + NAD(+) + H2O = L-glutamate + NADH + 2 H(+) [RHEA:30235]
